Organism: Enterococcus rotai. Proteins placed by automatic annotation (unreviewed entries).

Sub-pathway: allantoate from (S)-allantoin
Step 1 of 1: allantoinase (EC 3.5.2.5). Genes: allB (ATZ35_00250, A0A0U2WUE6)
  (S)-allantoin + H2O = allantoate + H(+) [RHEA:17029]

Pathway: (S)-allantoin degradation (nitrogen metabolism) in Enterococcus rotai.
